Mismatch repair - Vagococcus fluvialis
KEGG pathway vfv03430
Organism: Vagococcus fluvialis (Prokaryotes > Bacteria > Bacilli > Vagococcus)
The steps and any description are KEGG's general ones. This genome's genes are matched to them by orthology.
Class: Genetic Information Processing > Replication and repair

DNA mismatch repair (MMR) is a highly conserved biological pathway that plays a key role in maintaining genomic stability. MMR corrects DNA mismatches generated during DNA replication, thereby preventing mutations from becoming permanent in dividing cells. MMR also suppresses homologous recombination and was recently shown to play a role in DNA damage signaling. Defects in MMR are associated with genome-wide instability, predisposition to certain types of cancer including HNPCC, resistance to certain chemotherapeutic agents, and abnormalities in meiosis and sterility in mammalian systems. The Escherichia coli MMR pathway has been extensively studied and is well characterized. In E. coli, the mismatch-activated MutS-MutL-ATP complex licenses MutH to incise the nearest unmethylated GATC sequence. UvrD and an exonuclease generate a gap. This gap is filled by pol III and DNA ligase. The GATC sites are then methylated by Dam. Several human MMR proteins have been identified based on their homology to E. coli MMR proteins. These include human homologs of MutS and MutL. Although E. coli MutS and MutL proteins are homodimers, human MutS and MutL homologs are heterodimers. The role of hemimethylated dGATC sites as a signal for strand discrimination is not conserved from E. coli to human. Human MMR is presumed to be nick-directed in vivo, and is thought to discriminate daughter and template strands using a strand-specific nick.

## Genes
mutS (K5K99_00740): DNA mismatch repair protein MutS [K03555]
K5K99_04680: endonuclease MutS2 [K07456]
K5K99_10530: endonuclease MutS2 [K07456]
mutL (K5K99_00735): DNA mismatch repair endonuclease MutL [K03572]
K5K99_04345: AAA family ATPase [K03657; EC 5.6.2.4]
pcrA (K5K99_08805): DNA helicase PcrA [K03657; EC 5.6.2.4]
xseA (K5K99_14030): exodeoxyribonuclease VII large subunit [K03601; EC 3.1.11.6]
K5K99_14025: exodeoxyribonuclease VII small subunit [K03602; EC 3.1.11.6]
recJ (K5K99_08140): single-stranded-DNA-specific exonuclease RecJ [K07462; EC 3.1.-.-]
ssb (K5K99_02545): single-stranded DNA-binding protein [K03111]
ssb (K5K99_05150): single-stranded DNA-binding protein [K03111]
ssb (K5K99_05495): single-stranded DNA-binding protein [K03111]
dnaE (K5K99_10000): DNA polymerase III subunit alpha [K02337; EC 2.7.7.7]
K5K99_10770: PolC-type DNA polymerase III [K03763; EC 2.7.7.7]
dnaN (K5K99_02515): DNA polymerase III subunit beta [K02338; EC 2.7.7.7]
dnaX (K5K99_11970): DNA polymerase III subunit gamma/tau [K02343; EC 2.7.7.7]
holA (K5K99_10870): DNA polymerase III subunit delta [K02340; EC 2.7.7.7]
K5K99_11945: DNA polymerase III subunit delta' [K02341; EC 2.7.7.7]
K5K99_03885: 3'-5' exonuclease [K02342; EC 2.7.7.7]
ligA (K5K99_08810): NAD-dependent DNA ligase LigA [K01972; EC 6.5.1.2]
